One subsystem of Hypericibacter-adhaerens (paromita98/RECONSTRUCTION-OF-GENOME-SCALE-METABOLIC-MODEL), a genome-scale metabolic model of Hypericibacter adhaerens: 4 reactions and 1 gene.

1. myristate-[acyl-carrier-protein] ligase, EC 6.2.1.20
   ATP + ACP + Myristic acid -> PPi + H+ + AMP + Myristoyl-ACP  (cytosol)
   Genes: NZ_CP042582_1_1000635_997306
   MetaNetX MNXR117985

2. laurate-[acyl-carrier-protein] ligase, EC 6.2.1.20
   ATP + ACP + ddca -> PPi + H+ + AMP + Dodecanoyl-ACP  (cytosol)
   Genes: NZ_CP042582_1_1000635_997306
   MetaNetX MNXR117984

3. acyl-[acyl-carrier-protein] synthetase  (n-C10:0), EC 6.2.1.20
   ATP + ACP + Decanoate -> PPi + H+ + AMP + Decanoyl-ACP  (cytosol)
   Genes: NZ_CP042582_1_1000635_997306

4. acyl-[acyl-carrier-protein] synthetase  (n-C8:0), EC 6.2.1.20
   ATP + ACP + octanoate -> PPi + H+ + AMP + Octanoyl-ACP  (cytosol)
   Genes: NZ_CP042582_1_1000635_997306
   MetaNetX MNXR121825

Subsystem: alkane biosynthesis I